One subsystem of EMBL GEMs Citreicella thiooxidans DSM 10146, a genome-scale metabolic model of Citreicella thiooxidans DSM 10146: 24 reactions and 31 genes.
The model file names no subsystems; reactions are grouped by the subsystem or pathway that their identifiers have in BiGG, VMH, KEGG or MetaCyc, so a group may be only a fragment of its pathway.

- Ethanol + NADP+ ⇌ Acetaldehyde + H+ + NADPH in the cytosol. Alcohol dehydrogenase (ethanol, NADP) (EC 1.1.1.1, 1.1.1.184, 1.1.1.2), encoded by fdhA.
- D-Glycerate 2-phosphate ⇌ H2O + Phosphoenolpyruvate in the cytosol. Enolase (EC 4.2.1.11), encoded by eno.
- ADP + H+ + Phosphoenolpyruvate → ATP + Pyruvate in the cytosol. Pyruvate kinase (EC 2.7.1.40), encoded by fabF or pyk or BLQ77_RS07420.
- L-Lactate + NAD+ ⇌ H+ + NADH + Pyruvate in the cytosol. L-lactate dehydrogenase (EC 1.1.1.27), encoded by BLQ77_RS10055.
- CoA + NAD+ + Pyruvate → Acetyl-CoA + CO2 + NADH in the cytosol. Pyruvate dehydrogenase (EC 2.3.1.12), encoded by (BLQ77_RS20865 and mdeB and lpdA) or (BLQ77_RS20865 and mdeB and BLQ77_RS25495).
- Beta D glucose 6 phosphate ⇌ D-Fructose 6-phosphate in the cytosol. Glucose 6 phosphate isomerase (EC 5.3.1.9), encoded by pgi.
- ATP + D-Fructose 6-phosphate → ADP + D-Fructose 1,6-bisphosphate + H+ in the cytosol. Phosphofructokinase (EC 2.7.1.11), encoded by BLQ77_RS05650.
- D-Fructose 1,6-bisphosphate ⇌ Dihydroxyacetone phosphate + Glyceraldehyde 3-phosphate in the cytosol. Fructose-bisphosphate aldolase (EC 4.1.2.13), encoded by BLQ77_RS16490 or fba.
- Dihydroxyacetone phosphate ⇌ Glyceraldehyde 3-phosphate in the cytosol. Triose-phosphate isomerase (EC 5.3.1.1), encoded by tpiA or BLQ77_RS15955.
- Glyceraldehyde 3-phosphate + NAD+ + Phosphate ⇌ 3-Phospho-D-glyceroyl phosphate + H+ + NADH in the cytosol. Glyceraldehyde-3-phosphate dehydrogenase (EC 1.2.1.59), encoded by gap or gap.
- 3-Phospho-D-glyceroyl phosphate + H+ + NADPH → Glyceraldehyde 3-phosphate + NADP+ + Phosphate in the cytosol. Glyceraldehyde-3-phosphate dehydrogenase (NAD(P)+) (phosphorylating) (EC 1.2.1.59), encoded by gap.
- 3-Phospho-D-glycerate + ATP ⇌ 3-Phospho-D-glyceroyl phosphate + ADP in the cytosol. Phosphoglycerate kinase (EC 2.7.2.3), encoded by BLQ77_RS15955.
- D-Fructose 1,6-bisphosphate + H2O → D-Fructose 6-phosphate + Phosphate in the cytosol. Fructose-bisphosphatase (EC 3.1.3.11), encoded by glpX or BLQ77_RS00290 or BLQ77_RS18295.
- D-Glucose 6-phosphate ⇌ D-Fructose 6-phosphate in the cytosol. Glucose-6-phosphate isomerase (EC 5.3.1.9), encoded by pgi.
- NAD+ + Dihydrolipolprotein → H+ + NADH + Lipoylprotein in the cytosol. Glycine-cleavage complex (EC 1.8.1.4), encoded by BLQ77_RS25495.
- ATP + D-Glucose → ADP + D-Glucose 6-phosphate + H+ in the cytosol. Hexokinase (D-glucose:ATP) (EC 2.7.1.2), encoded by BLQ77_RS19605 or BLQ77_RS15135.
- GTP + Oxaloacetate → CO2 + GDP + Phosphoenolpyruvate in the cytosol. PEPCK re (EC 4.1.1.32), encoded by BLQ77_RS10900.
- D-Glycerate 2-phosphate ⇌ 3-Phospho-D-glycerate in the cytosol. Phosphoglycerate mutase (EC 5.4.2.12), encoded by gpmI or BLQ77_RS24740.
- Glycogen → Branching glycogen in the cytosol. 1,4-alpha-glucan branching enzyme (glycogen -> bglycogen) (EC 2.4.1.18), encoded by glgB.
- Branching glycogen + Phosphate → D-Glucose 1-phosphate in the cytosol. Glycogen phosphorylase (EC 2.4.1.1), encoded by BLQ77_RS15140.
- ATP + D-Glucose 1-phosphate + H+ → ADPglucose + Diphosphate in the cytosol. Glucose-1-phosphate adenylyltransferase (EC 2.7.7.27), encoded by glgC or galU.
- ADPglucose → ADP + Glycogen + H+ in the cytosol. Glycogen synthase (ADPGlc) (EC 2.4.1.21), encoded by glgA.
- Glycogen + Phosphate → D-Glucose 1-phosphate in the cytosol. Glycogen phosphorylase, encoded by glgB or BLQ77_RS15140.
- Branching glycogen → Glycogen in the cytosol. Glycogen debranching enzyme (bglycogen -> glycogen) (EC 2.4.1.18), encoded by glgX.

Subsystem: Glycolysis / Gluconeogenesis